Carbohydrate-active enzymes of one genome, by CAZy family (locus or protein name [GenBank protein]).
Glycoside Hydrolases (GH) in 16 proteins; GlycosylTransferases (GT) in 26 proteins; Polysaccharide Lyases (PL) in 1 proteins; Carbohydrate Esterases (CE) in 10 proteins; Auxiliary Activitys (AA) in 1 proteins; Carbohydrate-Binding Modules (CBM) in 15 proteins

GH3
  LSP_03675 [QAS55548.1]
GH5
  LSP_01005 [QAS59131.1]
GH13
  LSP_21505 [QAS58720.1]
GH18
  LSP_13110 [QAS57215.1]
GH23
  LSP_21600 [QAS59322.1]
GH73
  LSP_21160 [QAS58654.1]
  LSP_21095 [QAS58643.1]
  LSP_06115 [QAS55982.1]
GH73+CBM50
  LSP_02985 [QAS59149.1]
GH126
  LSP_09890 [QAS56657.1]
GH170
  LSP_10705 [QAS56800.1]
GHnc
  LSP_04790 [QAS55746.1]
  LSP_08620 [QAS56424.1]
  LSP_06350 [QAS56027.1]
GT1
  LSP_05890 [QAS55940.1]
GT2
  LSP_18590 [QAS58183.1]
  LSP_19935 [QAS58424.1]
  LSP_08895 [QAS56475.1]
  LSP_07290 [QAS56194.1]
  LSP_09875 [QAS56656.1]
  LSP_00040 [QAS54878.1]
  LSP_13830 [QAS57347.1]
  LSP_13120 [QAS57216.1]
GT4
  LSP_13220 [QAS59262.1]
  LSP_01585 (BshA) [QAS55161.1]
  LSP_00025 [QAS54875.1]
  LSP_08890 [QAS56474.1]
  LSP_00030 [QAS54876.1]
GT26
  LSP_21090 [QAS58642.1]
GT28
  LSP_05745 [QAS55914.1]
GT51
  LSP_20595 [QAS58548.1]
  LSP_12825 [QAS57161.1]
  LSP_12005 [QAS57048.1]
  LSP_02025 [QAS55244.1]
GT119
  LSP_15670 [QAS57659.1]
  LSP_22620 (FtsW) [QAS58931.1]
  LSP_22405 [QAS58889.1]
  LSP_20435 [QAS58517.1]
GTnc
  LSP_21330 (PseG) (fragment) [QAS58686.1]
  LSP_19910 [QAS58419.1]
PL9
  LSP_08425 [QAS56387.1]
CE4
  LSP_16370 [QAS57790.1]
  LSP_13125 [QAS59259.1]
  LSP_19795 [QAS58397.1]
  LSP_14515 [QAS57460.1]
  LSP_10275 [QAS56723.1]
  LSP_07835 [QAS56287.1]
  LSP_05695 [QAS55905.1]
CE9
  LSP_03255 (NagA) [QAS59153.1]
  LSP_21750 (NagA) [QAS58764.1]
  LSP_10745 (NagA) [QAS56808.1]
AA10+CBM5
  LSP_07490 [QAS59196.1]
CBM50
  LSP_17860 [QAS58059.1]
  LSP_19605 [QAS58360.1]
  LSP_01765 [QAS55194.1]
  LSP_02445 [QAS55320.1]
  LSP_01350 [QAS55115.1]
  LSP_14710 [QAS57495.1]
  LSP_00755 [QAS55010.1]
  LSP_10920 [QAS56842.1]
CBM50+CBM50
  LSP_21195 [QAS58661.1]
  LSP_17655 [QAS58024.1]
  LSP_17810 [QAS58049.1]
CBM50+CBM50+CBM50+GH18
  LSP_11575 [QAS56963.1]
CBM50+CBM50+GH18
  LSP_15290 [QAS57600.1]

The entry described above is Lysinibacillus sphaericus KCCM 35418.